Fatty acid beta-oxidation in Rubellimicrobium thermophilum DSM 16684

Class: Lipid metabolism. Proteins placed by automatic annotation (unreviewed entries).

Member: 3-hydroxyacyl-CoA dehydrogenase (EC 1.1.1.35). Genes: ruthe_00481 (S9R151)
  a (3S)-3-hydroxyacyl-CoA + NAD(+) = a 3-oxoacyl-CoA + NADH + H(+) [RHEA:22432]
